A KEGG organism pathway
Organism: Apteryx mantelli mantelli (North Island brown kiwi) (Eukaryotes > Animals > Birds > Palaeognathae)
Genes are placed on KEGG's reference pathway by orthology. The organism may not use every step.

Interactions and regulation (reference wiring, genes placed by orthology):
CDC42 activates PARD6B/PARD6G/106489442 [PARD6].
PARD6B/PARD6G/106489442 [PARD6] binds MPP5 and PRKCI/PRKCZ.
PRKCI/PRKCZ binds AMOT/AMOTL2/AMOTL1.
PRKCI/PRKCZ activates PARD3 and LLGL2/LLGL1 by phosphorylation.
AMOT/AMOTL2/AMOTL1 inhibits ARHGAP17.
ARHGAP17 inhibits CDC42 and RAC1.
PARD3 inhibits TIAM1.
TIAM1 activates RAC1.
LLGL2/LLGL1 binds DLG1 and SCRIB.
MPP5 binds MPP4, PATJ and MPDZ.
PATJ binds AMOT/AMOTL2/AMOTL1.
MPDZ binds AMOT/AMOTL2/AMOTL1.
PPP2CA group (PPP2CA, PPP2R2B, PPP2R2D, PPP2R2A, PPP2R2C, 106494814 [PPP2C]) inhibits PRKCI/PRKCZ by dephosphorylation.
NF2/106495350 [NF2] inhibits AMOT/AMOTL2/AMOTL1.
CLDN18 group (CLDN18, CLDN12, CLDN3, CLDN4, CLDN25, CLDN11, CLDN5, CLDN34, CLDN10, CLDN14, CLDN20, CLDN1, CLDN16, CLDN2, 106484000 [CLDN], 106484026 [CLDN], 106484679 [CLDN], 106484739 [CLDN], 106494929 [CLDN], 106494930 [CLDN], 106498591 [CLDN]) binds CLDN18 group.
CLDN18 group binds TJP3, PARD3 and TJP1.
TJP3 binds PATJ.
TJP1 binds TJAP1.
TJAP1 binds DLG2.
TJP1 binds CGN and CGNL1.
CGN activates GATA4.
GATA4 induces expression of CLDN18 group.
106496010 [OCLN] binds 106496010 [OCLN].
106496010 [OCLN] binds PARD3 and TJP1.
F11R/JAM2/JAM3 binds F11R/JAM2/JAM3.
F11R/JAM2/JAM3 binds PARD3 and TJP1.
BVES binds BVES.
BVES binds TJP1.
RHOA activates GATA4.
MARVELD3/106482359 [MARVELD3]/106493358 [MARVELD3] binds MARVELD3/106482359 [MARVELD3]/106493358 [MARVELD3].
TJP1 inhibits YBX3.
CFTR binds TJP1 and SLC9A3R1.
SLC9A3R1 binds EZR/RDX/MSN.
EZR/RDX/MSN binds ACTG1/106497766 [ACTB_G1]/106497948 [ACTB_G1].
HSPA4 inhibits TJP1.
MAPK9/MAPK10/MAPK8 activates JUN by phosphorylation.
JUN induces expression of 106493051 [CD1] group (106493051 [CD1], 106493052 [CD1], 106493053 [CD1], 106497235 [CD1], 106497240 [CD1]).
The complex of 106492770 [CDK4] + SYMPK + YBX3 binds 106492770 [CDK4].
The complex of 106492770 [CDK4] + SYMPK + YBX3 activates CCND1.
The complex of 106492770 [CDK4] + SYMPK + YBX3 represses expression of ERBB2 and RUNX1.
Calcium cation activates MAP3K5.
MAPK9/MAPK10/MAPK8 activates 106493368 [SRC].
106493368 [SRC] activates TJP1 and 106496010 [OCLN] by phosphorylation.
PRKCE activates EZR/RDX/MSN by phosphorylation.
TJP1 binds CTTN/106496135 [CTTN].
CGN binds ARHGEF18.
ARHGEF18 activates RHOA.
ARHGEF18 binds PATJ.
RHOA activates ROCK1/ROCK2.
ROCK1/ROCK2 activates MYL2.
CTTN/106496135 [CTTN] binds ACTR2 group (ACTR2, ACTR3B, ACTR3, ARPC5L, ARPC5, ARPC2, 106497655 [ARPC3], 106497656 [ARPC3], 106500077 [ARPC1A_B]), ACTG1/106497766 [ACTB_G1]/106497948 [ACTB_G1] and WHAMM.
PPP2CA group inhibits 106496010 [OCLN] by dephosphorylation.
The complex of ACTR2 group + ACTG1/106497766 [ACTB_G1]/106497948 [ACTB_G1] + WHAMM binds ACTR2 group.
PARD3 activates PATJ.
IGSF5 binds IGSF5.
IGSF5 binds 106484245 [AIP3]/106492674 [AIP3].
106484245 [AIP3]/106492674 [AIP3] binds SYNPO and ACTN1.
ACTN1 binds MICALL2.
MICALL2 binds RAB8A/RAB8B.
PRKCI/PRKCZ inhibits EPB41L4B by phosphorylation.
PRKCI/PRKCZ binds PARD6B/PARD6G/106489442 [PARD6].
PRKCI/PRKCZ activates STK11 by phosphorylation.
EPB41L4B activates ARHGEF18.
STK11 activates PRKAA2 group (PRKAA2, PRKAA1, PRKAB1, PRKAB2, PRKAG2, PRKAG1, PRKAG3, 106499832 [PRKAA], 106499071 [PRKAG]) by phosphorylation.
STK11 activates ARHGEF18.
PRKAA2 group indirectly activates MYL2 by phosphorylation.
MYL2 activates MYH11 group (MYH11, MYH9, MYH10, MYL6, MYL9, 106482185 [MYL12], 106484601 [MYL12]).
ACTG1/106497766 [ACTB_G1]/106497948 [ACTB_G1] binds SYNPO and ACTN1.
F11R binds F11R.
F11R binds AFDN.
AFDN binds TJP1/TJP2 and RAP1A.
RAP1A indirectly activates ITGB1.
TJP1/TJP2 binds 106491974 [RAPGEF2].
106491974 [RAPGEF2] activates RAP2C.
RAP2C inhibits RHOA.
F11R binds RAPGEF6 and TJP1/TJP2.
RAPGEF6 activates RAP1A.
TJP1 binds TUBA8 group (TUBA8, 106484196 [TUBA], 106491706 [TUBA], 106491708 [TUBA], 106492952 [TUBA], 106492953 [TUBA], 106499169 [TUBA], 106499170 [TUBA], 106499235 [TUBA], 106500247 [TUBA]).
TUBA8 group activates CDC42.
CDC42 activates WHAMM.
WHAMM binds ACTR2 group and ACTG1/106497766 [ACTB_G1]/106497948 [ACTB_G1].
ACTR2 group binds ACTG1/106497766 [ACTB_G1]/106497948 [ACTB_G1].

Genes:
SCRIB (106482081): scribbled planar cell polarity protein [K16175]
MYL6 (106482123): myosin light chain 6 [K12751]
106482185: myosin regulatory light chain 2, smooth muscle minor isoform-like [K12757]
CLDN18 (106482265): claudin 18 [K06087]
106482359: MARVEL domain-containing protein 3-like [K21099]
MYH11 (106482581): myosin heavy chain 11 [K10352]
MPP5 (106482794): membrane palmitoylated protein 5 [K06091]
CLDN12 (106483614): claudin 12 [K06087]
GATA4 (106483921): GATA binding protein 4 [K09183]
106484000: claudin-22-like [K06087]
106484026: claudin-22-like [K06087]
106484196: tubulin alpha-3 chain [K07374]
106484245: membrane-associated guanylate kinase, WW and PDZ domain-containing protein 1-like [K05631]
TJP2 (106484412): tight junction protein 2 [K06098]
106484601: myosin regulatory light chain 2, smooth muscle minor isoform [K12757]
CLDN3 (106484677): claudin 3 [K06087]
CLDN4 (106484678): claudin 4 [K06087]
106484679: claudin-4-like [K06087]
106484739: claudin-15-like [K06087]
ROCK1 (106484740): Rho associated coiled-coil containing protein kinase 1 [K04514; EC 2.7.11.39]
DLG2 (106484805): discs large MAGUK scaffold protein 2 [K12075]
CGN (106484827): cingulin [K06102]
TJP3 (106484847): tight junction protein 3 [K06097]
CLDN25 (106485187): claudin 25 [K06087]
RAP1A (106485263): RAP1A, member of RAS oncogene family [K04353]
ACTR3B (106485303): ARP3 actin related protein 3 homolog B [K18584]
PRKCE (106485510): protein kinase C epsilon [K18050; EC 2.7.11.13]
TJAP1 (106485537): tight junction associated protein 1 [K06105]
LLGL2 (106485666): LLGL2, scribble cell polarity complex component [K06094]
PRKCZ (106485752): protein kinase C zeta [K18952; EC 2.7.11.13]
DLG1 (106485876): discs large MAGUK scaffold protein 1 [K12076]
ERBB2 (106486153): erb-b2 receptor tyrosine kinase 2 [K05083; EC 2.7.10.1]
ARHGAP17 (106486189): Rho GTPase activating protein 17 [K20638]
PRKAB1 (106486336): protein kinase AMP-activated non-catalytic subunit beta 1 [K07199]
PARD6B (106486456): par-6 family cell polarity regulator beta [K06093]
CLDN11 (106486579): claudin 11 [K06087]
PRKCI (106486590): protein kinase C iota [K06069; EC 2.7.11.13]
CLDN5 (106486853): claudin 5 [K06087]
106487216: E3 ubiquitin-protein ligase NEDD4-like [K13305; EC 2.3.2.26]
RAPGEF6 (106487219): Rap guanine nucleotide exchange factor 6 [K08020]
PPP2CA (106487221): protein phosphatase 2 catalytic subunit alpha [K04382; EC 3.1.3.16]
HSPA4 (106487231): heat shock protein family A (Hsp70) member 4 [K09489]
PPP2R2B (106487247): protein phosphatase 2 regulatory subunit Bbeta [K04354]
AFDN (106487335): afadin, adherens junction formation factor [K05702]
CFTR (106488125): cystic fibrosis transmembrane conductance regulator [K05031; EC 5.6.1.6]
MYH9 (106488543): myosin heavy chain 9 [K10352]
TUBA8 (106488573): tubulin alpha 8 [K07374]
CACNA1D (106488627): calcium voltage-gated channel subunit alpha1 D [K04851]
PPP2R2D (106489262): protein phosphatase 2 regulatory subunit Bdelta [K04354]
AMOT (106489313): angiomotin [K16819]
106489442: partitioning defective 6 homolog beta-like [K06093]
YBX3 (106489552): Y-box binding protein 3 [K06099]
BVES (106489704): blood vessel epicardial substance [K21108]
ITGB1 (106489947): integrin subunit beta 1 [K05719]
PARD3 (106489948): par-3 family cell polarity regulator [K04237]
JAM3 (106490228): junctional adhesion molecule 3 [K06785]
PRKAG2 (106490284): protein kinase AMP-activated non-catalytic subunit gamma 2 [K07200]
SYMPK (106490508): symplekin [K06100]
PATJ (106490524): PATJ, crumbs cell polarity complex component [K06092]
RAP2C (106490784): RAP2C, member of RAS oncogene family [K07839]
CLDN34 (106490986): claudin 34 [K06087]
RHOA (106491145): ras homolog family member A [K04513]
MICALL2 (106491308): MICAL like 2 [K21068]
RAC1 (106491345): ras-related C3 botulinum toxin substrate 1 (rho family, small GTP binding protein Rac1) [K04392]
ACTG1 (106491504): actin gamma 1 [K05692]
CLDN10 (106491673): claudin 10 [K06087]
106491706: tubulin alpha-1D chain-like [K07374]
106491708: tubulin alpha chain-like [K07374]
106491974: rap guanine nucleotide exchange factor 2 [K08018]
MPP4 (106492467): membrane palmitoylated protein 4 [K21109]
AMOTL2 (106492622): angiomotin like 2 [K06104]
106492674: membrane-associated guanylate kinase, WW and PDZ domain-containing protein 1-like [K05631]
106492770: cyclin-dependent kinase 4-like [K02089; EC 2.7.11.22]
EPB41L4B (106492891): erythrocyte membrane protein band 4.1 like 4B [K21111]
LLGL1 (106492930): LLGL1, scribble cell polarity complex component [K06094]
106492952: tubulin alpha-1B chain-like [K07374]
106492953: tubulin alpha-1B chain-like [K07374]
106493051: T-cell surface glycoprotein CD1a-like [K06448]
106493052: T-cell surface glycoprotein CD1b-3-like [K06448]
106493053: antigen-presenting glycoprotein CD1d-like [K06448]
MYH10 (106493188): myosin heavy chain 10 [K10352]
106493358: MARVEL domain-containing protein 3-like [K21099]
106493368: proto-oncogene tyrosine-protein kinase Src [K05704; EC 2.7.10.2]
MAPK9 (106493457): mitogen-activated protein kinase 9 [K04440; EC 2.7.11.24]
STK11 (106493536): serine/threonine kinase 11 [K07298; EC 2.7.11.1]
SYNPO (106493569): synaptopodin [K21112]
MSN (106493759): moesin [K05763]
RAB8A (106494271): RAB8A, member RAS oncogene family [K07901]
PPP2R2A (106494284): protein phosphatase 2 regulatory subunit Balpha [K04354]
JUN (106494500): Jun proto-oncogene, AP-1 transcription factor subunit [K04448]
NF2 (106494533): neurofibromin 2 [K16684]
ROCK2 (106494758): Rho associated coiled-coil containing protein kinase 2 [K17388; EC 2.7.11.39]
106494814: uncharacterized LOC106494814 [K04382; EC 3.1.3.16]
JAM2 (106494882): junctional adhesion molecule 2 [K06735]
RUNX1 (106494897): runt related transcription factor 1 [K08367]
CLDN14 (106494927): claudin 14 [K06087]
106494929: claudin-8-like [K06087]
106494930: claudin-8-like [K06087]
TIAM1 (106494979): T-cell lymphoma invasion and metastasis 1 [K05731]
IGSF5 (106494996): immunoglobulin superfamily member 5 [K06786]
ARPC5L (106495058): actin related protein 2/3 complex subunit 5 like [K05754]
106495350: merlin-like [K16684]
AMOTL1 (106495490): angiomotin like 1 [K06104]
ARHGEF18 (106495612): Rho/Rac guanine nucleotide exchange factor 18 [K21066]
MYL2 (106495672): myosin light chain 2 [K10351]
ARPC5 (106495784): actin related protein 2/3 complex subunit 5 [K05754]
106496010: occludin-like [K06088]
MPDZ (106496073): multiple PDZ domain crumbs cell polarity complex component [K06095]
106496135: hematopoietic lineage cell-specific protein-like [K06106]
TJP1 (106496461): tight junction protein 1 [K05701]
RAB8B (106496473): RAB8B, member RAS oncogene family [K07902]
CGNL1 (106496518): cingulin like 1 [K21110]
106496522: E3 ubiquitin-protein ligase NEDD4-like [K10591; EC 2.3.2.26]
WHAMM (106496582): WAS protein homolog associated with actin, golgi membranes and microtubules [K20479]
MAPK10 (106496655): mitogen-activated protein kinase 10 [K04440; EC 2.7.11.24]
106497235: antigen-presenting glycoprotein CD1d-like [K06448]
106497240: antigen-presenting glycoprotein CD1d-like [K06448]
PRKAG1 (106497509): protein kinase AMP-activated non-catalytic subunit gamma 1 [K07200]
106497655: actin-related protein 2/3 complex subunit 3 [K05756]
106497656: actin-related protein 2/3 complex subunit 3-like [K05756]
106497766: actin, cytoplasmic type 5 [K05692]
MAPK8 (106497812): mitogen-activated protein kinase 8 [K04440; EC 2.7.11.24]
CLDN20 (106497866): claudin 20 [K06087]
106497948: actin, cytoplasmic 1 [K05692]
CLDN1 (106497975): claudin 1 [K06087]
MAP3K5 (106497979): mitogen-activated protein kinase kinase kinase 5 [K04426; EC 2.7.11.25]
EZR (106497999): ezrin [K08007]
CLDN16 (106498099): claudin 16 [K06087]
CCND1 (106498229): cyclin D1 [K04503]
ACTN1 (106498254): actinin alpha 1 [K05699]
CTTN (106498312): cortactin [K06106]
ACTR3 (106498462): ARP3 actin related protein 3 homolog [K18584]
CLDN2 (106498560): claudin 2 [K06087]
106498591: claudin-16-like [K06087]
CDC42 (106498596): cell division cycle 42 [K04393]
PPP2R2C (106498740): protein phosphatase 2 regulatory subunit Bgamma [K04354]
MARVELD3 (106498803): MARVEL domain containing 3 [K21099]
PRKAA2 (106498958): protein kinase AMP-activated catalytic subunit alpha 2 [K07198; EC 2.7.11.31]
ARPC2 (106499062): actin related protein 2/3 complex subunit 2 [K05758]
106499071: 5'-AMP-activated protein kinase subunit gamma-3-like [K07200]
PRKAG3 (106499072): protein kinase AMP-activated non-catalytic subunit gamma 3 [K07200]
106499169: tubulin alpha-5 chain [K07374]
106499170: tubulin alpha-5 chain-like [K07374]
106499235: tubulin alpha-1B chain [K07374]
PRKAA1 (106499548): protein kinase AMP-activated catalytic subunit alpha 1 [K07198; EC 2.7.11.31]
PRKAB2 (106499653): protein kinase AMP-activated non-catalytic subunit beta 2 [K07199]
PRKACB (106499821): protein kinase cAMP-activated catalytic subunit beta [K04345; EC 2.7.11.11]
106499832: 5'-AMP-activated protein kinase catalytic subunit alpha-2-like [K07198; EC 2.7.11.31]
MYL9 (106499912): myosin light chain 9 [K12755]
SLC9A3R1 (106500025): SLC9A3 regulator 1 [K13365]
F11R (106500061): F11 receptor [K06089]
106500077: actin-related protein 2/3 complex subunit 1A [K05757]
ACTR2 (106500105): ARP2 actin related protein 2 homolog [K17260]
106500247: tubulin alpha-8 chain [K07374]
PARD6G (106500265): par-6 family cell polarity regulator gamma [K06093]
RDX (106500446): radixin [K05762]

Compounds on the reference map, across all species:
Calcium cation

Name of this pathway: Tight junction - Apteryx mantelli mantelli (North Island brown kiwi)
KEGG pathway aam04530
Class: Cellular Processes > Cellular community - eukaryotes

Tight junctions (TJs) are essential for establishing a selectively permeable barrier to diffusion through the paracellular space between neighboring cells. TJs are composed of at least three types of transmembrane protein -occludin, claudin and junctional adhesion molecules (JAMs)- and a cytoplasmic 'plaque' consisting of many different proteins that form large complexes. These are proposed to be involved in junction assembly, barrier regulation, cell polarity, gene transcription, and other pathways.

Related pathways:
Adherens junction; Regulation of actin cytoskeleton
